Tricarboxylic acid cycle in Clostridium thermosuccinogenes

Class: Carbohydrate metabolism. Proteins placed by automatic annotation (unreviewed entries).

Sub-pathway: (S)-malate from fumarate
Step 1 of 1: fumarate hydratase (EC 4.2.1.2). Genes: fumC (CDQ84_05510, A0A2K2FFU4)
  (S)-malate = fumarate + H2O [RHEA:12460]

Not placed at a step:
Other members. Genes: CDQ84_00295 (A0A2K2F5P9)
